Organism: Sodiomyces alkalinus F11. Proteins placed by automatic annotation (unreviewed entries).

Member: 3-hydroxyisobutyrate dehydrogenase (EC 1.1.1.31). Genes: SODALDRAFT_288641 (A0A3N2Q8D3)
  3-hydroxy-2-methylpropanoate + NAD(+) = 2-methyl-3-oxopropanoate + NADH + H(+) [RHEA:17681]

Pathway: L-valine degradation (amino-acid degradation) in Sodiomyces alkalinus F11.
